Heme synthesis in Corynebacterium kroppenstedtii DNF00591
Subsystem of AGORA2 Corynebacterium kroppenstedtii DNF00591, a genome-scale metabolic model of Corynebacterium kroppenstedtii DNF00591, version 2.01. It holds 10 reactions and 9 genes.

- L-Glutamate 1-semialdehyde <=> 5-Amino-4-oxopentanoate in the cytosol. glutamate-1-semialdehyde aminotransferase (EC 5.4.3.8), encoded by Corynebacterium_kroppenstedtii_DNF00591__.RAST.CDS.2104. MetaNetX MNXR2422.
- 2 5-Amino-4-oxopentanoate => 2 Water + proton + Porphobilinogen in the cytosol. Porphobilinogen Synthase (EC 4.2.1.24), encoded by Corynebacterium_kroppenstedtii_DNF00591__.RAST.CDS.2100. Rhea 24067; KEGG R00036; MetaNetX MNXR103095.
- Water + 4 Porphobilinogen => Hydroxymethylbilane + 4 Ammonium in the cytosol. Hydroxymethylbilane Synthase (EC 2.5.1.61, 4.3.1.8), encoded by Corynebacterium_kroppenstedtii_DNF00591__.RAST.CDS.2098. Rhea 13188; KEGG R00084; MetaNetX MNXR100658.
- Hydroxymethylbilane => Water + Uroporphyrinogen III in the cytosol. Uroporphyrinogen-Iii Synthase (EC 4.2.1.75), encoded by Corynebacterium_kroppenstedtii_DNF00591__.RAST.CDS.2099. KEGG R03165; MetaNetX MNXR105139.
- 4 proton + Uroporphyrinogen III => 4 Carbon dioxide + Coproporphyrinogen III in the cytosol. Uroporphyrinogen Decarboxylase (Uroporphyrinogen Iii) (EC 4.1.1.37), encoded by Corynebacterium_kroppenstedtii_DNF00591__.RAST.CDS.415. KEGG R03197; MetaNetX MNXR105140.
- Coproporphyrinogen III + 2 proton + O2 => 2 Carbon dioxide + 2 Water + Protoporphyrinogen IX in the cytosol. Coproporphyrinogen Oxidase (O2 Required) (EC 1.3.3.3), encoded by Corynebacterium_kroppenstedtii_DNF00591__.RAST.CDS.119. Rhea 18260; KEGG R03220; MetaNetX MNXR96880.
- 3 O2 + 2 Protoporphyrinogen IX => 6 Water + 2 Protoporphyrin in the cytosol. protoporphyrin hydrolase (EC 1.3.3.4), encoded by Corynebacterium_kroppenstedtii_DNF00591__.RAST.CDS.416. MetaNetX MNXR69777.
- Fe2+ + Protoporphyrin => 2 proton + Protoheme in the cytosol. Ferrochelatase, Cytosol, encoded by Corynebacterium_kroppenstedtii_DNF00591__.RAST.CDS.528. MetaNetX MNXR70157.
- Farnesyl diphosphate + Water + Protoheme => Heme O + Diphosphate in the cytosol. Heme O synthase (EC 2.5.1.-), encoded by Corynebacterium_kroppenstedtii_DNF00591__.RAST.CDS.505. MetaNetX MNXR83103.
- UroporphyrinogenI + 4 proton => 4 Carbon dioxide + Coproporphyrinogen I in the cytosol. uroporphyrinogen decarboxylase (uroporphyrinogen I) (EC 4.1.1.37), encoded by Corynebacterium_kroppenstedtii_DNF00591__.RAST.CDS.415. MetaNetX MNXR5289.

Genes: Corynebacterium_kroppenstedtii_DNF00591__.RAST.CDS.119, Corynebacterium_kroppenstedtii_DNF00591__.RAST.CDS.528, Corynebacterium_kroppenstedtii_DNF00591__.RAST.CDS.2104, Corynebacterium_kroppenstedtii_DNF00591__.RAST.CDS.505, Corynebacterium_kroppenstedtii_DNF00591__.RAST.CDS.2098, Corynebacterium_kroppenstedtii_DNF00591__.RAST.CDS.2100, Corynebacterium_kroppenstedtii_DNF00591__.RAST.CDS.416, Corynebacterium_kroppenstedtii_DNF00591__.RAST.CDS.2099, Corynebacterium_kroppenstedtii_DNF00591__.RAST.CDS.415